A KEGG organism pathway
Organism: Allofrancisella inopinata (Prokaryotes > Bacteria > other Gammaproteobacteria > Allofrancisella)
The steps and any description are KEGG's general ones. This genome's genes are matched to them by orthology.

[Interactions and regulation (reference wiring, genes placed by orthology)]
- E4K63_01135 [acrA] binds E4K63_01130 [acrB].
- The complex of E4K63_01135 [acrA] + E4K63_01130 [acrB] binds E4K63_00575 [tolC].
- lpxA activates KDO2-lipid A.

[Genes]
- E4K63_01135: efflux RND transporter periplasmic adaptor subunit [K03585]
- E4K63_01130: multidrug efflux protein [K18138]
- E4K63_00575: hypothetical protein [K12340]
- lpxA (E4K63_06320): acyl-ACP--UDP-N-acetylglucosamine O-acyltransferase [K00677; EC 2.3.1.129]

This pathway is Cationic antimicrobial peptide (CAMP) resistance - Allofrancisella inopinata.
KEGG pathway aii01503
Class: Human Diseases > Drug resistance: antimicrobial
